Carbohydrate-active enzymes of one genome, by CAZy family (JGI protein ids).
Glycoside Hydrolases (GH) in 190 proteins; GlycosylTransferases (GT) in 113 proteins; Polysaccharide Lyases (PL) in 3 proteins; Carbohydrate Esterases (CE) in 10 proteins; Auxiliary Activitys (AA) in 39 proteins; Carbohydrate-Binding Modules (CBM) in 24 proteins

GH1
  2689
  4773
  623
GH2
  3341
  5140
  2188
  5502
  365
  4277
GH3
  8444
  2930
  8465
  1624
  4518
  6016
  1132
GH5
  8328
  9197
  2999
  3511
  6612
  6348
  2340
  4641
  2210
GH12
  9198
GH13
  567
  5850
  5843
  9140
GH13+GH133
  3960
GH15
  5276
GH15+CBM20
  9504
GH16
  6610
  1009
  6491
  8419
  6262
  7374
  9249
  1372
  1181
  8940
  4310
  195
  2745
  1415
  8404
  9201
GH16+GH16
  7437
GH17
  835
  6733
  296
  550
  1682
  7355
GH18
  8163
  2195
  8754
  345
  2205
  7780
  1944
  2533
  8411
  5145
  2367
  4952
  7869
  4884
  8696
  4381
GH18+CBM1
  8492
GH18+CBM24
  7573
GH20
  6282
  5395
GH23
  9772
GH24
  6065
  1219
GH25
  2485
  4072
GH27
  8879
GH27+CBM13
  5136
GH28
  1988
GH29
  9275
  5370
GH31
  9635
  7466
  7865
  5138
  4525
  8545
GH32
  220
  8166
GH33
  271
GH35
  5135
  1265
  8360
GH36
  6203
  5562
GH37
  6190
  7812
GH38
  1035
GH43+CBM66
  8475
GH47
  3073
  1164
  4639
  9392
  1742
  7498
  2504
  3409
  7352
GH55
  1973
  9531
  5812
  5941
GH55+CBM50
  2297
GH63
  3939
GH64
  6492
GH65
  6283
GH71
  4472
GH72
  58
  2598
  3630
GH72+CBM43
  1968
  3810
GH75
  8097
  9774
  4294
GH76
  13
  4495
  4906
  9334
  6386
  6063
  1376
  300
  5966
  4915
  2604
  4926
GH78
  1180
GH79
  7577
GH81
  2631
GH84
  5737
GH89
  2272
GH92
  3981
  7776
  2743
  9272
  5199
GH105
  6428
  160
GH114
  2142
GH115
  2627
GH125
  8181
  5512
  3482
GH127
  4526
GH128
  1177
  2160
  6563
GH132
  4589
  680
GH135
  8915
  8916
  2141
  3163
GH136
  6844
GH152
  4826
GH154
  6721
GH162
  4771
GH184
  2602
  8679
  7786
  8688
GHnc
  2166
  7813
  8829
  5522
  2610
  2905
  9280
  8699
  9146
GT1
  5802
  3862
  7629
  7010
  1504
  5905
  1085
  9514
  3711
  6048
  6705
  9041
  2882
  5192
GT2
  8639
  8626
  8167
  8638
  8014
  1718
  9199
  7513
  1305
  7255
  2268
  3818
GT3
  5928
GT4
  3551
  8914
  4298
  2139
  9793
  5793
  6115
GT8
  8571
  2090
  9369
  6278
  3967
GT15
  1592
  7994
  3996
  482
GT17
  259
GT20
  9222
  1919
  4542
  9143
GT21
  4066
GT22
  4996
  1250
  3120
  572
GT24
  1676
GT31
  2129
  6638
  9809
  8421
GT32
  6266
  6276
  8481
  9448
  6157
  6842
  6267
  9099
GT33
  6369
GT34
  9250
  1796
GT35
  8083
GT39
  3068
  9434
  8610
GT41
  6450
GT48
  1688
GT50
  9179
GT57
  9329
  4090
GT58
  1438
GT59
  3989
GT61
  9096
GT62
  9292
  995
  2613
GT64
  6017
GT66
  3175
GT69
  8880
  3067
  6718
GT76
  3402
GT90
  7730
  6896
  203
  7648
  3741
GT139
  5808
GTnc
  193
  944
  4394
  9013
  3854
  7041
  8883
  7705
  2028
  9147
  5693
  1450
  8405
  8799
  3592
  4413
  1230
PL7
  4433
PL8
  7378
PL20
  1334
CE1
  9361
CE4
  6250
CE5
  8296
  2183
CE9
  3500
CE16
  5782
  4677
CEnc
  3064
AA1
  9193
  6890
  1518
  4467
  7955
  2006
  7244
  8487
  8801
  5769
  5384
AA2
  1264
  6049
  542
AA3
  2877
  1220
  7427
  2953
  2002
  6606
  5829
  7975
  6919
  2934
  1193
  175
  6700
AA5
  6143
AA6
  1868
AA7
  9111
  8212
AA9
  1312
AA11
  7696
  8098
  2077
  2571
  5660
AA12
  716
CBM1
  6960
CBM18+CBM18+GH18
  6101
CBM18+GH16
  1599
CBM21
  9034
  1444
CBM32+AA5
  6631
CBM48+GH13
  8053
CBM50
  5735
  6967
  6102
  3352
CBM66+CBM66
  1204
CBM87+CE18
  2143
  7018
CBMnc
  9460
  463

This is Metarhizium acridum CQMa 102 (Metac1).